UMP biosynthesis via de novo pathway in Pseudonocardia petroleophila

Class: Pyrimidine metabolism. Proteins placed by automatic annotation (unreviewed entries).

Sub-pathway: (S)-dihydroorotate from bicarbonate
Step 1 of 3: carbamoyl-phosphate synthase (glutamine-hydrolyzing) (EC 6.3.5.5); glutaminase (EC 3.5.1.2). Genes: carA (H6H00_22670, A0A7G7MDW2)
  hydrogencarbonate + L-glutamine + 2 ATP + H2O = carbamoyl phosphate + L-glutamate + 2 ADP + phosphate + 2 H(+) [RHEA:18633]
  L-glutamine + H2O = L-glutamate + NH4(+) [RHEA:15889]
Step 1 of 3: carbamoyl-phosphate synthase (glutamine-hydrolyzing) (EC 6.3.5.5); carbamoyl-phosphate synthase (ammonia) (EC 6.3.4.16). Genes: carB (H6H00_22675, A0A7G7MDW3)
  hydrogencarbonate + L-glutamine + 2 ATP + H2O = carbamoyl phosphate + L-glutamate + 2 ADP + phosphate + 2 H(+) [RHEA:18633]
  hydrogencarbonate + NH4(+) + 2 ATP = carbamoyl phosphate + 2 ADP + phosphate + 2 H(+) [RHEA:18029]
Step 2 of 3: aspartate carbamoyltransferase (EC 2.1.3.2). Genes: pyrB (H6H00_22660, A0A7G7MDW0)
  carbamoyl phosphate + L-aspartate = N-carbamoyl-L-aspartate + phosphate + H(+) [RHEA:20013]
Step 3 of 3: dihydroorotase (EC 3.5.2.3). Genes: pyrC (H6H00_22665, A0A7G7MDW1)
  (S)-dihydroorotate + H2O = N-carbamoyl-L-aspartate + H(+) [RHEA:24296]

Sub-pathway: UMP from orotate
Step 1 of 2: orotate phosphoribosyltransferase (EC 2.4.2.10). Genes: pyrE (H6H00_09340, A0A7G7MMR8)
  orotidine 5'-phosphate + diphosphate = orotate + 5-phospho-alpha-D-ribose 1-diphosphate [RHEA:10380]
Step 2 of 2: orotidine-5'-phosphate decarboxylase (EC 4.1.1.23). Genes: pyrF (H6H00_22680, A0A7G7MDW4)
  orotidine 5'-phosphate + H(+) = UMP + CO2 [RHEA:11596]

Not placed at a step:
Other members. Genes: H6H00_22795 (A0A7G7MDY2)
